D-Amino acid metabolism - Ralstonia mannitolilytica
KEGG pathway rmn00470
Organism: Ralstonia mannitolilytica (Prokaryotes > Bacteria > Betaproteobacteria > Ralstonia)
The steps and any description are KEGG's general ones. This genome's genes are matched to them by orthology.
Class: Metabolism > Metabolism of other amino acids

[Reactions]
* D-Ornithine <=> 5-Amino-2-oxopentanoic acid. D-Ornithine + 2-Oxo acid <=> 5-Amino-2-oxopentanoic acid + D-Amino acid (R02459, EC 2.6.1.21). Catalysed by D-alanine transaminase: TK49_17180.
* D-Arginine <=> 5-Guanidino-2-oxopentanoate. D-Arginine + 2-Oxo acid <=> 5-Guanidino-2-oxopentanoate + D-Amino acid (R02924, EC 2.6.1.21). Catalysed by D-alanine transaminase: TK49_17180.
* L-Alanine <=> D-Alanine (R00401, EC 5.1.1.1). Catalysed by alanine racemase: TK49_10995.
* D-Alanine <=> Pyruvate. D-Alanine + 2-Oxoglutarate <=> Pyruvate + D-Glutamate (R01148, EC 2.6.1.21). Catalysed by D-alanine transaminase: TK49_17180.
* D-Alanine => D-Alanyl-D-alanine. ATP + 2 D-Alanine <=> ADP + Orthophosphate + D-Alanyl-D-alanine (R01150, EC 6.3.2.4). Catalysed by D-alanine-D-alanine ligase: TK49_06190.
* D-Alanine <=> Pyruvate. D-Amino acid + Pyruvate <=> 2-Oxo acid + D-Alanine (R01344, EC 2.6.1.21). Catalysed by D-alanine transaminase: TK49_17180.
* D-Glutamine => D-Glutamate. D-Glutamine + H2O <=> D-Glutamate + Ammonia (R01579, EC 3.5.1.2). Catalysed by glutaminase: TK49_21750.
* D-Glutamate => UDP-N-acetylmuramoyl-L-alanyl-D-glutamate. ATP + UDP-N-acetylmuramoyl-L-alanine + D-Glutamate <=> ADP + Orthophosphate + UDP-N-acetylmuramoyl-L-alanyl-D-glutamate (R02783, EC 6.3.2.9). Catalysed by UDP-N-acetylmuramoylalanine--D-glutamate ligase: TK49_06170.
* L-Glutamate <=> D-Glutamate (R00260, EC 5.1.1.3). Catalysed by glutamate racemase: TK49_13430.
* D-Phenylalanine => Phenylpyruvate. D-Phenylalanine + H2O + Quinone <=> Phenylpyruvate + Ammonia + Hydroquinone (R01374, EC 1.4.5.1). Catalysed by D-amino-acid dehydrogenase: TK49_08895, TK49_14755.
* D-Phenylalanine <=> Phenylpyruvate. D-Phenylalanine + 2-Oxoglutarate <=> Phenylpyruvate + D-Glutamate (R01582, EC 2.6.1.21). Catalysed by D-alanine transaminase: TK49_17180.
* LL-2,6-Diaminoheptanedioate <=> meso-2,6-Diaminoheptanedioate (R02735, EC 5.1.1.7). Catalysed by diaminopimelate epimerase: TK49_03775.
* meso-2,6-Diaminoheptanedioate => L-Lysine. meso-2,6-Diaminoheptanedioate <=> L-Lysine + CO2 (R00451, EC 4.1.1.20). Catalysed by diaminopimelate decarboxylase: TK49_00535.
* D-Lysine => 6-Amino-2-oxohexanoate. D-Lysine + 2-Oxo acid <=> 6-Amino-2-oxohexanoate + D-Amino acid (R02851, EC 2.6.1.21). Catalysed by D-alanine transaminase: TK49_17180.

[Compounds on the reference map, across all species]
Pyruvate; L-Glutamate; 2-Oxoglutarate; Oxaloacetate; Glycine; L-Alanine; L-Lysine; L-Aspartate; L-Arginine; L-Glutamine; L-Serine; L-Methionine; L-Ornithine; L-Phenylalanine; Acetaldehyde; L-Cysteine; D-Alanine; Putrescine; L-Histidine; L-Proline; Phenylpyruvate; L-Threonine; D-Glutamate; D-Aspartate; 5-Aminopentanoate; 2,5-Dioxopentanoate; D-Ornithine; N-Acetyl-L-glutamate; LL-2,6-Diaminoheptanedioate; meso-2,6-Diaminoheptanedioate; UDP-N-acetylmuramoyl-L-alanyl-D-glutamate; D-Lysine; D-Serine; D-Proline; D-Arginine; D-Cysteine; D-Glutamine; D-Threonine; D-Methionine; D-Alanyl-D-alanine; 5-Amino-2-oxopentanoic acid; Hydroxyproline; 4-Methylthio-2-oxobutanoic acid; Bacitracin; Cadaverine; D-Lombricine; 5-Oxo-D-proline; D-Phenylalanine; N-Phospho-D-lombricine; 6-Amino-2-oxohexanoate; 2-Amino-4-oxopentanoic acid; cis-4-Hydroxy-D-proline; 1-Pyrroline-2-carboxylate; 5-Guanidino-2-oxopentanoate; 5-D-Glutamyl-D-glutamyl-peptide; (2R,4S)-2,4-Diaminopentanoate; O-D-Alanyl-poly(ribitol phosphate); 1-Pyrroline-4-hydroxy-2-carboxylate; D-Alanyl-alanyl-poly(glycerolphosphate); (2R,5S)-2,5-Diaminohexanoate; N-Acetyl-D-phenylalanine; 2-Amino-5-oxohexanoate; Linatine; 2-Oxo-4-hydroxy-5-aminovalerate; Pyrrole-2-carboxylate; D-Histidine; Staphylopine; (2S)-2-Amino-4-{[(1R)-1-carboxy-2-(1H-imidazol-4-yl)ethyl]amino}butanoate; N-Acetyl-D-glutamate

[Related pathways]
* Glycolysis / Gluconeogenesis; Citrate cycle (TCA cycle); Alanine, aspartate and glutamate metabolism; Glycine, serine and threonine metabolism; Cysteine and methionine metabolism; Lysine biosynthesis; Lysine degradation; Arginine and proline metabolism; Histidine metabolism; Phenylalanine metabolism; Peptidoglycan biosynthesis; Pyruvate metabolism
